A KEGG organism pathway
Organism: Tympanuchus pallidicinctus (lesser prairie-chicken) (Eukaryotes > Animals > Birds > Galliformes)
Derived from the reference map by orthology, which does not show that the pathway is active here.

Interactions and regulation (reference wiring, genes placed by orthology):
  Key: -> activation, -| inhibition, => induced expression, =| repressed expression, --- binding, -+- dissociation, ..> indirect effect, -/- lost interaction, ... state change.
  Ultra-long-chain omega-hydroxy fatty acid --- the complex of KRT8 group (KRT8, 128090468 [KRT2], 128090469 [KRT2], 128090478 [KRT2], 128090483 [KRT2], 128090484 [KRT2], 128090485 [KRT2], 128090487 [KRT2], 128090489 [KRT2], 128090490 [KRT2], 128090495 [KRT2], 128090498 [KRT2], 128090525 [KRT2], 128090526 [KRT2]) + 128091084 [DSG2]/128091253 [DSG4]

Genes:
  JUP (128089076): junction plakoglobin [K10056]
  PKP1 (128090301): plakophilin-1 isoform X1 [K10387]
  PKP2 (128073978): LOW QUALITY PROTEIN: plakophilin-2 [K12642]
  PKP3 (128086001): plakophilin-3 [K28841]
  CLDN10 (128071595): claudin-10 isoform X1 [K06087]
  CLDN34 (128071708): claudin-34 isoform X1 [K06087]
  CLDN2 (128075862): claudin-2 [K06087]
  CLDN14 (128076420): claudin-14 [K06087]
  128076433: claudin-8-like [K06087]
  128076435: claudin-8-like [K06087]
  128079883: claudin-22-like [K06087]
  128079884: claudin-22-like [K06087]
  CLDN23 (128080254): claudin-23 [K06087]
  128081872: claudin-19-like [K06087]
  CLDN18 (128082161): claudin-18 [K06087]
  CLDN11 (128082239): claudin-11 [K06087]
  CLDN20 (128082673): claudin-20 [K06087]
  CLDN16 (128082825): claudin-16 [K06087]
  CLDN1 (128082826): claudin-1 [K06087]
  128083470: claudin-4-like [K06087]
  128083476: claudin-4-like [K06087]
  128083531: claudin-3-like [K06087]
  CLDN5 (128084662): claudin-5 [K06087]
  CLDN19 (128085112): claudin-19 isoform X1 [K06087]
  128085131: claudin-16-like [K06087]
  CLDN12 (128087318): claudin-12 [K06087]
  CLDN25 (128087564): putative claudin-25 [K06087]
  OCLN (128088876): occludin isoform X1 [K06088]
  TJP1 (128075481): tight junction protein ZO-1 isoform X1 [K05701]
  128091084: desmoglein-2-like [K07597]
  128091253: desmoglein-1-like [K07599]
  DSP (128087908): desmoplakin isoform X1 [K10381]
  128090468: keratin, type II cytoskeletal 1-like [K07605]
  128090469: keratin, type II cytoskeletal cochleal-like [K07605]
  128090478: keratin, type II cytoskeletal 5-like [K07605]
  128090483: keratin, type II cytoskeletal 3-like [K07605]
  128090484: keratin, type II cytoskeletal 6C-like [K07605]
  128090485: keratin, type II cytoskeletal 6B-like [K07605]
  128090487: keratin, type II cytoskeletal 4-like [K07605]
  128090489: keratin, type II cytoskeletal 6C-like [K07605]
  128090490: keratin, type II cytoskeletal 4-like [K07605]
  128090495: keratin, type II cytoskeletal cochleal [K07605]
  128090498: keratin, type II cytoskeletal 80-like isoform X1 [K07605]
  KRT8 (128090499): keratin, type II cytoskeletal 8 [K07605]
  128090525: keratin, type II cytoskeletal 5-like [K07605]
  128090526: keratin, type II cytoskeletal 75-like [K07605]
  128089014: keratin, type I cytoskeletal 16-like [K07604]
  128089140: keratin, type I cytoskeletal 12-like [K07604]
  128089141: keratin, type I cytoskeletal 13-like [K07604]
  128089142: keratin, type I cytoskeletal 14 isoform X1 [K07604]
  128089143: keratin, type I cytoskeletal 15-like [K07604]
  128089144: keratin, type I cytoskeletal 16-like [K07604]
  128089145: keratin, type I cytoskeletal 20-like [K07604]
  KRT23 (128089146): keratin, type I cytoskeletal 23 [K07604]
  128089147: keratin, type I cytoskeletal 19 [K07604]
  128089149: keratin, type I cytoskeletal 19-like [K07604]
  128089151: keratin, type I cytoskeletal 19-like [K07604]
  128089156: keratin, type I cytoskeletal 13-like [K07604]
  128089157: keratin, type I cytoskeletal 19-like [K07604]
  KRT18 (128090502): keratin, type I cytoskeletal 18 [K07604]
  DST (128086284): dystonin isoform X1 [K10382]
  COL17A1 (128078073): LOW QUALITY PROTEIN: collagen alpha-1(XVII) chain [K07603]
  ITGA6 (128076685): integrin alpha-6 isoform X1 [K06485]
  ITGB4 (128083052): integrin beta-4 isoform X1 [K06525]
  LAMA5 (128080826): laminin subunit alpha-5 isoform X1 [K06240]
  LAMA3 (128091449): laminin subunit alpha-3 isoform X1 [K06240]
  LAMB3 (128088067): laminin subunit beta-3 [K06244]
  LAMC2 (128072153): laminin subunit gamma-2 isoform X1 [K06246]
  COL4A6 (128075833): collagen alpha-6(IV) chain [K06237]
  COL4A5 (128075834): collagen alpha-5(IV) chain isoform X1 [K06237]
  COL4A3 (128082202): collagen alpha-3(IV) chain isoform X1 [K06237]
  COL4A4 (128082252): collagen alpha-4(IV) chain [K06237]
  COL4A2 (128092204): collagen alpha-2(IV) chain [K06237]
  COL4A1 (128092205): collagen alpha-1(IV) chain isoform X1 [K06237]
  COL7A1 (128078706): collagen alpha-1(VII) chain isoform X1 [K16628]
  EVPL (128083206): envoplakin [K10383]
  PPL (128079082): periplakin [K10386]
  KAZN (128085092): kazrin isoform X1 [K28344]
  128091498: protein-glutamine gamma-glutamyltransferase 5-like isoform X1 [K05622; EC 2.3.2.13]
  TCHH (128090588): trichohyalin [K18626]
  128081249: protein-glutamine gamma-glutamyltransferase E-like [K05620; EC 2.3.2.13]
  S100A1 (128090585): protein S100-A1 isoform X1 [K23758]
  128090623: protein S100-A4-like [K23761]
  128090655: protein S100-A4-like [K23761]
  128090656: protein S100-A6 [K23764]
  128090624: protein S100-A9-like [K21128]
  128090659: protein MRP-126 [K21128]
  S100A10 (128071886): protein S100-A10 [K17274]
  S100A11 (128090558): protein S100-A11 [K23765]
  S100A13 (128090661): protein S100-A13 [K23765]
  S100A14 (128090660): protein S100-A14 isoform X1 [K23767]
  S100A16 (128090654): protein S100-A16 [K23768]
  ELOVL1 (128072362): elongation of very long chain fatty acids protein 1 [K10247; EC 2.3.1.199]
  ELOVL4 (128087221): elongation of very long chain fatty acids protein 4 [K10249; EC 2.3.1.199]
  128079429: LOW QUALITY PROTEIN: ultra-long-chain fatty acid omega-hydroxylase-like [K17731; EC 1.14.14.177]
  SLC27A4 (128073628): long-chain fatty acid transport protein 4 [K08745; EC 6.2.1.-]
  SLC27A1 (128074228): long-chain fatty acid transport protein 1 [K08745; EC 6.2.1.-]
  SPTLC3 (128077010): serine palmitoyltransferase 3 isoform X1 [K00654; EC 2.3.1.50]
  SPTLC2 (128086685): serine palmitoyltransferase 2 [K00654; EC 2.3.1.50]
  SPTLC1 (128089508): serine palmitoyltransferase 1 [K00654; EC 2.3.1.50]
  KDSR (128087754): 3-ketodihydrosphingosine reductase isoform X1 [K04708; EC 1.1.1.102]
  CERS3 (128075248): ceramide synthase 3 [K24622; EC 2.3.1.297, 2.3.1.298]
  PNPLA1 (128087973): omega-hydroxyceramide transacylase [K16813; EC 2.3.1.296]
  128088193: omega-hydroxyceramide transacylase-like isoform X1 [K16813; EC 2.3.1.296]
  ABHD5 (128086897): 1-acylglycerol-3-phosphate O-acyltransferase ABHD5 isoform X1 [K13699; EC 2.3.1.51]
  UGCG (128089724): ceramide glucosyltransferase [K00720; EC 2.4.1.80]
  ABCA12 (128076831): glucosylceramide transporter ABCA12 [K05646]
  TMEM79 (128077418): transmembrane protein 79 [K28333]
  EPHX2 (128085308): bifunctional epoxide hydrolase 2 [K08726; EC 3.3.2.10, 3.1.3.76]
  GBA2 (128074377): non-lysosomal glucosylceramidase [K17108; EC 3.2.1.45]
  PPP2CA (128083845): serine/threonine-protein phosphatase 2A catalytic subunit alpha isoform [K04382; EC 3.1.3.16]
  PPP2R2D (128077592): serine/threonine-protein phosphatase 2A 55 kDa regulatory subunit [K04354]
  PPP2R2C (128080032): protein phosphatase 2, regulatory subunit B, gamma isoform X1 [K04354]
  PPP2R2B (128083811): serine/threonine-protein phosphatase 2A 55 kDa regulatory subunit [K04354]
  PPP2R2A (128090015): serine/threonine-protein phosphatase 2A 55 kDa regulatory subunit [K04354]
  PPP2R3B (128071779): serine/threonine-protein phosphatase 2A regulatory subunit B'' subunit beta isoform X1 [K11583]
  PPP2R3A (128082764): serine/threonine-protein phosphatase 2A regulatory subunit B'' subunit alpha isoform X1 [K11583]
  PPP2R3C (128087358): serine/threonine-protein phosphatase 2A regulatory subunit B'' subunit gamma isoform X1 [K11583]
  PPP2R5A (128071548): serine/threonine-protein phosphatase 2A 56 kDa regulatory subunit alpha isoform [K11584]
  PPP2R5C (128085519): serine/threonine-protein phosphatase 2A 56 kDa regulatory subunit gamma isoform isoform X1 [K11584]
  PPP2R5E (128087342): serine/threonine-protein phosphatase 2A 56 kDa regulatory subunit epsilon isoform isoform X1 [K11584]
  PPP2R5D (128089674): serine/threonine-protein phosphatase 2A 56 kDa regulatory subunit delta isoform isoform X1 [K11584]
  FURIN (128075215): furin [K01349; EC 3.4.21.75]
  PCSK6 (128075591): proprotein convertase subtilisin/kexin type 6 [K08672; EC 3.4.21.-]
  ST14 (128087686): suppressor of tumorigenicity 14 protein isoform X1 [K08670; EC 3.4.21.109]
  128085144: protein-arginine deiminase type-1-like isoform X1 [K01481; EC 3.5.3.15]
  128085149: protein-arginine deiminase type-2-like [K01481; EC 3.5.3.15]
  CAPN11 (128085411): calpain-11 isoform X1 [K01367; EC 3.4.22.52]
  BLMH (128083399): bleomycin hydrolase isoform X1 [K01372; EC 3.4.22.40]
  HAL (128073052): histidine ammonia-lyase [K01745; EC 4.3.1.3]

This pathway is Cornified envelope formation - Tympanuchus pallidicinctus (lesser prairie-chicken).
KEGG pathway tpai04382
Class: Organismal Systems > Development and regeneration
